MDP0000221993 targets
Malus domestica, PlantRegMap

Method: promoter scan with the factor's binding motif, no further support

Genes with the motif in their promoter (1396):
MDP0000246672, MDP0000946340, MDP0000195432, MDP0000682258, MDP0000197725, MDP0000168545, MDP0000749925, MDP0000151989, MDP0000233948, MDP0000924890, MDP0000128118, MDP0000316360, MDP0000166937, MDP0000210640, MDP0000142826, MDP0000394968, MDP0000134685, MDP0000876794, MDP0000195027, MDP0000280688, MDP0000122166, MDP0000806699, MDP0000409471, MDP0000527266, MDP0000169405,
MDP0000288694, MDP0000267893, MDP0000287689, MDP0000521981, MDP0000164633, MDP0000764585, MDP0000608671, MDP0000737083, MDP0000303960, MDP0000662303, MDP0000187924, MDP0000769716, MDP0000159156, MDP0000306385, MDP0000273653, MDP0000485205, MDP0000232897, MDP0000303022, MDP0000396714, MDP0000885047, MDP0000295727, MDP0000498419, MDP0000128209, MDP0000212803, MDP0000252606,
MDP0000205197, MDP0000284554, MDP0000144077, MDP0000204345, MDP0000172863, MDP0000905763, MDP0000277557, MDP0000185031, MDP0000126141, MDP0000371401, MDP0000178363, MDP0000203478, MDP0000196402, MDP0000262060, MDP0000737811, MDP0000140019, MDP0000213592, MDP0000159404, MDP0000479986, MDP0000134203, MDP0000272757, MDP0000701649, MDP0000580210, MDP0000233946, MDP0000216918,
MDP0000192127, MDP0000178683, MDP0000127476, MDP0000311322, MDP0000865739, MDP0000260456, MDP0000189690, MDP0000290647, MDP0000373054, MDP0000204412, MDP0000427172, MDP0000137167, MDP0000780738, MDP0000244038, MDP0000288439, MDP0000134420, MDP0000245969, MDP0000021376, MDP0000834216, MDP0000376799, MDP0000177096, MDP0000181559, MDP0000268085, MDP0000350579, MDP0000848484,
MDP0000555589, MDP0000930429, MDP0000641033, MDP0000243111, MDP0000195859, MDP0000566622, MDP0000168825, MDP0000812621, MDP0000683899, MDP0000828684, MDP0000247924, MDP0000295039, MDP0000373848, MDP0000134341, MDP0000247888, MDP0000468506, MDP0000191153, MDP0000710378, MDP0000252564, MDP0000345239, MDP0000813339, MDP0000529897, MDP0000149454, MDP0000207367, MDP0000254225,
MDP0000300756, MDP0000642001, MDP0000522094, MDP0000310398, MDP0000314945, MDP0000227095, MDP0000217213, MDP0000726382, MDP0000307738, MDP0000288468, MDP0000584223, MDP0000230889, MDP0000162533, MDP0000273706, MDP0000308099, MDP0000288401, MDP0000854242, MDP0000232908, MDP0000573746, MDP0000149565, MDP0000215667, MDP0000139186, MDP0000277092, MDP0000317112, MDP0000223858,
MDP0000183189, MDP0000780878, MDP0000569713, MDP0000127501, MDP0000284420, MDP0000466284, MDP0000268869, MDP0000328790, MDP0000268317, MDP0000903740, MDP0000264714, MDP0000313170, MDP0000380592, MDP0000262678, MDP0000146276, MDP0000357932, MDP0000639989, MDP0000127634, MDP0000188207, MDP0000637610, MDP0000282084, MDP0000909869, MDP0000607777, MDP0000129000, MDP0000285219,
MDP0000550132, MDP0000229393, MDP0000283001, MDP0000136433, MDP0000789766, MDP0000532750, MDP0000219690, MDP0000168790, MDP0000698693, MDP0000147382, MDP0000456938, MDP0000222996, MDP0000160005, MDP0000123153, MDP0000154056, MDP0000544199, MDP0000299826, MDP0000227211, MDP0000130702, MDP0000916669, MDP0000173579, MDP0000317988, MDP0000207984, MDP0000159007, MDP0000177010,
MDP0000194294, MDP0000307668, MDP0000129196, MDP0000159423, MDP0000140682, MDP0000577543, MDP0000670529, MDP0000874407, MDP0000267986, MDP0000489230, MDP0000321745, MDP0000142359, MDP0000358478, MDP0000291743, MDP0000309952, MDP0000318334, MDP0000431262, MDP0000313820, MDP0000271077, MDP0000629914, MDP0000131123, MDP0000380543, MDP0000202292, MDP0000136665, MDP0000251439,
MDP0000596988, MDP0000384036, MDP0000936735, MDP0000181565, MDP0000265659, MDP0000458912, MDP0000162515, MDP0000745172, MDP0000674494, MDP0000318027, MDP0000191148, MDP0000300462, MDP0000809422, MDP0000543782, MDP0000228470, MDP0000712928, MDP0000265042, MDP0000618172, MDP0000150605, MDP0000293749, MDP0000119433, MDP0000154455, MDP0000346694, MDP0000280042, MDP0000173962,
MDP0000181722, MDP0000362288, MDP0000522063, MDP0000292218, MDP0000310093, MDP0000307944, MDP0000913358, MDP0000686454, MDP0000154121, MDP0000385731, MDP0000265033, MDP0000133930, MDP0000322680, MDP0000204736, MDP0000264635, MDP0000616790, MDP0000859814, MDP0000188258, MDP0000172457, MDP0000304285, MDP0000315740, MDP0000709153, MDP0000259414, MDP0000300834, MDP0000119932,
MDP0000232630, MDP0000135652, MDP0000174644, MDP0000183693, MDP0000930064, MDP0000120611, MDP0000854887, MDP0000300321, MDP0000194286, MDP0000141352, MDP0000158437, MDP0000767733, MDP0000131144, MDP0000612491, MDP0000195702, MDP0000229237, MDP0000193126, MDP0000815123, MDP0000921224, MDP0000197117, MDP0000183304, MDP0000209261, MDP0000285821, MDP0000310004, MDP0000788492,
MDP0000307797, MDP0000446336, MDP0000224985, MDP0000121332, MDP0000258920, MDP0000276625, MDP0000160803, MDP0000035633, MDP0000767449, MDP0000569930, MDP0000290853, MDP0000411609, MDP0000247004, MDP0000246447, MDP0000712194, MDP0000584505, MDP0000233649, MDP0000330904, MDP0000726802, MDP0000299872, MDP0000154247, MDP0000595142, MDP0000154393, MDP0000124940, MDP0000739957,
MDP0000352138, MDP0000296229, MDP0000205983, MDP0000207134, MDP0000186903, MDP0000205026, MDP0000272331, MDP0000226571, MDP0000169786, MDP0000826894, MDP0000191017, MDP0000592961, MDP0000842146, MDP0000427722, MDP0000212712, MDP0000402182, MDP0000681462, MDP0000162311, MDP0000354157, MDP0000218260, MDP0000230836, MDP0000323491, MDP0000186653, MDP0000339975, MDP0000164557,
MDP0000855100, MDP0000204886, MDP0000672138, MDP0000481757, MDP0000194868, MDP0000306278, MDP0000520097, MDP0000487271, MDP0000345809, MDP0000361139, MDP0000480440, MDP0000752720, MDP0000140177, MDP0000914438, MDP0000278698, MDP0000233173, MDP0000271377, MDP0000497158, MDP0000201513, MDP0000187969, MDP0000151331, MDP0000370825, MDP0000583544, MDP0000196616, MDP0000266352,
MDP0000805575, MDP0000252965, MDP0000197624, MDP0000512381, MDP0000248112, MDP0000344139, MDP0000197200, MDP0000242927, MDP0000168826, MDP0000283283, MDP0000201197, MDP0000227818, MDP0000278954, MDP0000490149, MDP0000290090, MDP0000188529, MDP0000153725, MDP0000133673, MDP0000343928, MDP0000143766, MDP0000318212, MDP0000124665, MDP0000832931, MDP0000297550, MDP0000931334,
MDP0000375867, MDP0000159547, MDP0000269516, MDP0000533370, MDP0000249933, MDP0000246192, MDP0000743740, MDP0000464852, MDP0000158763, MDP0000136520, MDP0000156898, MDP0000577829, MDP0000757564, MDP0000173025, MDP0000177226, MDP0000804078, MDP0000474647, MDP0000553887, MDP0000321770, MDP0000814329, MDP0000022745, MDP0000269528, MDP0000218088, MDP0000813299, MDP0000549780,
MDP0000751123, MDP0000201183, MDP0000168905, MDP0000147986, MDP0000140622, MDP0000513512, MDP0000492845, MDP0000322621, MDP0000247408, MDP0000302187, MDP0000305929, MDP0000856732, MDP0000165348, MDP0000250667, MDP0000179099, MDP0000300820, MDP0000121577, MDP0000145094, MDP0000303749, MDP0000487042, MDP0000903313, MDP0000313247, MDP0000153151, MDP0000140864, MDP0000355696,
MDP0000284136, MDP0000573591, MDP0000121171, MDP0000272106, MDP0000285338, MDP0000137525, MDP0000156951, MDP0000265696, MDP0000945007, MDP0000623378, MDP0000300955, MDP0000188052, MDP0000343055, MDP0000396348, MDP0000727008, MDP0000468286, MDP0000299112, MDP0000624296, MDP0000238184, MDP0000871880, MDP0000431417, MDP0000096349, MDP0000941816, MDP0000474856, MDP0000251627,
MDP0000749285, MDP0000155744, MDP0000176307, MDP0000705762, MDP0000242983, MDP0000299288, MDP0000143085, MDP0000294750, MDP0000270747, MDP0000283067, MDP0000220972, MDP0000345090, MDP0000600895, MDP0000121837, MDP0000234613, MDP0000309260, MDP0000572564, MDP0000301561, MDP0000252459, MDP0000242115, MDP0000314807, MDP0000272880, MDP0000318068, MDP0000281900, MDP0000297361,
MDP0000571925, MDP0000273597, MDP0000494336, MDP0000300190, MDP0000222404, MDP0000379003, MDP0000263529, MDP0000464529, MDP0000318832, MDP0000748916, MDP0000492563, MDP0000537914, MDP0000211849, MDP0000312042, MDP0000178329, MDP0000168778, MDP0000129644, MDP0000534490, MDP0000261962, MDP0000123571, MDP0000551467, MDP0000795703, MDP0000266097, MDP0000189203, MDP0000134901,
MDP0000480217, MDP0000304771, MDP0000203312, MDP0000289854, MDP0000865562, MDP0000278087, MDP0000138621, MDP0000278315, MDP0000238954, MDP0000302389, MDP0000893341, MDP0000205969, MDP0000253949, MDP0000221102, MDP0000258495, MDP0000273185, MDP0000674666, MDP0000825698, MDP0000225483, MDP0000253503, MDP0000942125, MDP0000508644, MDP0000249947, MDP0000189774, MDP0000201105,
MDP0000247533, MDP0000645780, MDP0000187520, MDP0000307441, MDP0000219804, MDP0000265637, MDP0000260087, MDP0000860188, MDP0000166109, MDP0000214235, MDP0000501232, MDP0000321344, MDP0000146721, MDP0000286673, MDP0000922476, MDP0000364615, MDP0000141786, MDP0000236154, MDP0000936345, MDP0000193819, MDP0000617956, MDP0000300924, MDP0000876556, MDP0000183071, MDP0000195759,
MDP0000515963, MDP0000163669, MDP0000544659, MDP0000169984, MDP0000209818, MDP0000284044, MDP0000228728, MDP0000722934, MDP0000231048, MDP0000132890, MDP0000161505, MDP0000216518, MDP0000270571, MDP0000280415, MDP0000402524, MDP0000452677, MDP0000260928, MDP0000232549, MDP0000373196, MDP0000916748, MDP0000308018, MDP0000462997, MDP0000864100, MDP0000299639, MDP0000311217,
MDP0000308745, MDP0000213372, MDP0000894041, MDP0000135510, MDP0000249404, MDP0000126738, MDP0000707786, MDP0000217678, MDP0000163540, MDP0000232235, MDP0000794663, MDP0000294073, MDP0000860211, MDP0000873427, MDP0000184832, MDP0000514755, MDP0000628996, MDP0000356096, MDP0000257698, MDP0000328856, MDP0000391678, MDP0000195161, MDP0000125975, MDP0000928700, MDP0000163052,
MDP0000198973, MDP0000170706, MDP0000259502, MDP0000175470, MDP0000146246, MDP0000320286, MDP0000196740, MDP0000172088, MDP0000273211, MDP0000672245, MDP0000337478, MDP0000828027, MDP0000359870, MDP0000688348, MDP0000918913, MDP0000285020, MDP0000297112, MDP0000357761, MDP0000157152, MDP0000171287, MDP0000203218, MDP0000910996, MDP0000160026, MDP0000821721, MDP0000857520,
MDP0000247311, MDP0000126791, MDP0000241738, MDP0000205720, MDP0000700887, MDP0000045232, MDP0000203941, MDP0000268496, MDP0000287899, MDP0000188353, MDP0000188716, MDP0000585315, MDP0000739955, MDP0000225502, MDP0000229943, MDP0000303626, MDP0000682489, MDP0000160094, MDP0000560305, MDP0000261732, MDP0000408853, MDP0000579215, MDP0000201799, MDP0000740656, MDP0000137231,
MDP0000840536, MDP0000423601, MDP0000878773, MDP0000716122, MDP0000207268, MDP0000288399, MDP0000209705, MDP0000170907, MDP0000615656, MDP0000514811, MDP0000292164, MDP0000258101, MDP0000617021, MDP0000657507, MDP0000263328, MDP0000623328, MDP0000304933, MDP0000749755, MDP0000193975, MDP0000282463, MDP0000321110, MDP0000260399, MDP0000144728, MDP0000120732, MDP0000211504,
MDP0000331388, MDP0000135157, MDP0000187595, MDP0000265378, MDP0000701112, MDP0000145669, MDP0000233616, MDP0000856971, MDP0000525211, MDP0000150446, MDP0000228385, MDP0000261819, MDP0000911731, MDP0000151429, MDP0000380194, MDP0000179247, MDP0000363738, MDP0000295390, MDP0000203102, MDP0000467778, MDP0000847111, MDP0000270577, MDP0000865560, MDP0000241942, MDP0000694944,
MDP0000339928, MDP0000267728, MDP0000195378, MDP0000082263, MDP0000637607, MDP0000194326, MDP0000304887, MDP0000224339, MDP0000233448, MDP0000306779, MDP0000187273, MDP0000670457, MDP0000346695, MDP0000160249, MDP0000222279, MDP0000600238, MDP0000881238, MDP0000138601, MDP0000124523, MDP0000175004, MDP0000211943, MDP0000122397, MDP0000227795, MDP0000889787, MDP0000383246,
MDP0000281389, MDP0000873268, MDP0000401405, MDP0000285697, MDP0000341407, MDP0000186097, MDP0000292188, MDP0000403857, MDP0000186793, MDP0000609551, MDP0000245645, MDP0000356004, MDP0000697327, MDP0000232225, MDP0000215991, MDP0000186775, MDP0000355335, MDP0000304278, MDP0000231672, MDP0000289630, MDP0000223726, MDP0000170145, MDP0000918168, MDP0000251198, MDP0000831007,
MDP0000360830, MDP0000271500, MDP0000184312, MDP0000170987, MDP0000350323, MDP0000128968, MDP0000725469, MDP0000560620, MDP0000158751, MDP0000281098, MDP0000133028, MDP0000621152, MDP0000250798, MDP0000646516, MDP0000796252, MDP0000557608, MDP0000161181, MDP0000726491, MDP0000237441, MDP0000280945, MDP0000716794, MDP0000141800, MDP0000302505, MDP0000213335, MDP0000225424,
MDP0000448256, MDP0000123708, MDP0000335936, MDP0000314726, MDP0000344729, MDP0000208219, MDP0000319941, MDP0000235602, MDP0000242852, MDP0000911385, MDP0000276793, MDP0000010661, MDP0000645959, MDP0000583378, MDP0000875867, MDP0000573414, MDP0000233869, MDP0000764434, MDP0000149243, MDP0000203838, MDP0000228102, MDP0000186576, MDP0000856856, MDP0000629053, MDP0000708297,
MDP0000212717, MDP0000638667, MDP0000235604, MDP0000137593, MDP0000150368, MDP0000148159, MDP0000560252, MDP0000302151, MDP0000226796, MDP0000130684, MDP0000924331, MDP0000198082, MDP0000195482, MDP0000219413, MDP0000186260, MDP0000151522, MDP0000341444, MDP0000458118, MDP0000307383, MDP0000255204, MDP0000915808, MDP0000923102, MDP0000131486, MDP0000275386, MDP0000139143,
MDP0000297225, MDP0000544533, MDP0000699025, MDP0000139569, MDP0000632704, MDP0000322025, MDP0000244872, MDP0000189889, MDP0000566907, MDP0000416203, MDP0000122451, MDP0000359751, MDP0000288481, MDP0000786620, MDP0000263137, MDP0000837051, MDP0000878750, MDP0000256797, MDP0000215992, MDP0000708770, MDP0000143864, MDP0000330837, MDP0000215346, MDP0000199202, MDP0000442054,
MDP0000861174, MDP0000179620, MDP0000146201, MDP0000133794, MDP0000125682, MDP0000454710, MDP0000279233, MDP0000755250, MDP0000841671, MDP0000838737, MDP0000310948, MDP0000152142, MDP0000879596, MDP0000630763, MDP0000252526, MDP0000573982, MDP0000579438, MDP0000147485, MDP0000312060, MDP0000817326, MDP0000260134, MDP0000139605, MDP0000347678, MDP0000292823, MDP0000139743,
MDP0000662870, MDP0000582079, MDP0000601705, MDP0000121035, MDP0000243214, MDP0000154458, MDP0000349562, MDP0000128787, MDP0000433653, MDP0000164259, MDP0000832040, MDP0000726351, MDP0000205433, MDP0000292353, MDP0000401553, MDP0000743960, MDP0000139400, MDP0000330139, MDP0000311389, MDP0000130813, MDP0000188993, MDP0000293002, MDP0000217561, MDP0000165158, MDP0000278577,
MDP0000171905, MDP0000168308, MDP0000138052, MDP0000619236, MDP0000150798, MDP0000197521, MDP0000282567, MDP0000294705, MDP0000364232, MDP0000459816, MDP0000131980, MDP0000302833, MDP0000133284, MDP0000607529, MDP0000297215, MDP0000201256, MDP0000191415, MDP0000233135, MDP0000761756, MDP0000812223, MDP0000525417, MDP0000162170, MDP0000264041, MDP0000175334, MDP0000146581,
MDP0000378551, MDP0000194935, MDP0000724659, MDP0000691114, MDP0000718278, MDP0000152369, MDP0000399991, MDP0000920171, MDP0000283756, MDP0000200311, MDP0000177125, MDP0000136408, MDP0000276748, MDP0000149387, MDP0000619700, MDP0000277778, MDP0000187492, MDP0000195764, MDP0000272528, MDP0000358979, MDP0000234114, MDP0000306471, MDP0000275953, MDP0000180046, MDP0000406592,
MDP0000309779, MDP0000191998, MDP0000156137, MDP0000268035, MDP0000647499, MDP0000206943, MDP0000663049, MDP0000123700, MDP0000757111, MDP0000284986, MDP0000568387, MDP0000328195, MDP0000156376, MDP0000155691, MDP0000279483, MDP0000163673, MDP0000189876, MDP0000276697, MDP0000264868, MDP0000350718, MDP0000405149, MDP0000197345, MDP0000163586, MDP0000124634, MDP0000244543,
MDP0000250644, MDP0000330164, MDP0000353907, MDP0000205440, MDP0000269684, MDP0000409920, MDP0000128410, MDP0000318056, MDP0000517407, MDP0000212581, MDP0000582810, MDP0000300347, MDP0000196662, MDP0000359501, MDP0000131262, MDP0000147087, MDP0000285533, MDP0000185659, MDP0000245893, MDP0000349378, MDP0000822750, MDP0000296765, MDP0000285848, MDP0000238147, MDP0000155873,
MDP0000899816, MDP0000294450, MDP0000256461, MDP0000156068, MDP0000301118, MDP0000570881, MDP0000290152, MDP0000334744, MDP0000804317, MDP0000169843, MDP0000826995, MDP0000139791, MDP0000345456, MDP0000249006, MDP0000210506, MDP0000688011, MDP0000299680, MDP0000147804, MDP0000677626, MDP0000863648, MDP0000490004, MDP0000299506, MDP0000200810, MDP0000359215, MDP0000288872,
MDP0000679403, MDP0000315291, MDP0000128325, MDP0000186154, MDP0000909590, MDP0000161311, MDP0000154069, MDP0000140004, MDP0000126338, MDP0000948690, MDP0000220413, MDP0000333367, MDP0000198047, MDP0000254162, MDP0000557169, MDP0000446872, MDP0000287650, MDP0000282828, MDP0000241201, MDP0000212753, MDP0000230902, MDP0000263715, MDP0000632145, MDP0000785636, MDP0000713887,
MDP0000617604, MDP0000543964, MDP0000247131, MDP0000819499, MDP0000503228, MDP0000184787, MDP0000374738, MDP0000731838, MDP0000148522, MDP0000146967, MDP0000130290, MDP0000512062, MDP0000209998, MDP0000922352, MDP0000210927, MDP0000155096, MDP0000689317, MDP0000162367, MDP0000165793, MDP0000283166, MDP0000278764, MDP0000180593, MDP0000697620, MDP0000586088, MDP0000211804,
MDP0000714611, MDP0000259798, MDP0000253794, MDP0000460161, MDP0000706379, MDP0000179750, MDP0000165547, MDP0000242064, MDP0000187261, MDP0000354082, MDP0000608661, MDP0000131803, MDP0000159728, MDP0000431533, MDP0000171467, MDP0000560137, MDP0000174414, MDP0000486589, MDP0000129609, MDP0000281046, MDP0000223509, MDP0000210238, MDP0000370911, MDP0000275645, MDP0000124927,
MDP0000300058, MDP0000242185, MDP0000882147, MDP0000834306, MDP0000462801, MDP0000126319, MDP0000658289, MDP0000120019, MDP0000257349, MDP0000287555, MDP0000873342, MDP0000208233, MDP0000264361, MDP0000654513, MDP0000285121, MDP0000377224, MDP0000133783, MDP0000598998, MDP0000154158, MDP0000380874, MDP0000278996, MDP0000566422, MDP0000164794, MDP0000843888, MDP0000451021,
MDP0000211150, MDP0000287512, MDP0000419433, MDP0000161094, MDP0000139612, MDP0000298759, MDP0000429106, MDP0000232706, MDP0000532698, MDP0000561477, MDP0000124375, MDP0000267249, MDP0000266274, MDP0000179995, MDP0000220973, MDP0000548396, MDP0000170826, MDP0000296744, MDP0000227657, MDP0000933660, MDP0000157192, MDP0000148832, MDP0000550058, MDP0000123361, MDP0000292018,
MDP0000259298, MDP0000238967, MDP0000271300, MDP0000129347, MDP0000311310, MDP0000800352, MDP0000318352, MDP0000160736, MDP0000797914, MDP0000270027, MDP0000279907, MDP0000236782, MDP0000210306, MDP0000447920, MDP0000732557, MDP0000673322, MDP0000188567, MDP0000229430, MDP0000236820, MDP0000177041, MDP0000215232, MDP0000411075, MDP0000212560, MDP0000184067, MDP0000131501,
MDP0000128854, MDP0000415407, MDP0000230065, MDP0000320052, MDP0000705672, MDP0000407053, MDP0000250523, MDP0000269989, MDP0000294163, MDP0000311041, MDP0000181191, MDP0000235350, MDP0000122616, MDP0000186531, MDP0000665250, MDP0000254847, MDP0000170512, MDP0000129573, MDP0000259390, MDP0000926254, MDP0000906293, MDP0000151492, MDP0000146850, MDP0000121903, MDP0000156837,
MDP0000135587, MDP0000183745, MDP0000263615, MDP0000146195, MDP0000203324, MDP0000130057, MDP0000268517, MDP0000209897, MDP0000322504, MDP0000702355, MDP0000266089, MDP0000190825, MDP0000204713, MDP0000369466, MDP0000290378, MDP0000134168, MDP0000319557, MDP0000316383, MDP0000315985, MDP0000578396, MDP0000643283, MDP0000152005, MDP0000154584, MDP0000354901, MDP0000254883,
MDP0000159915, MDP0000574305, MDP0000644679, MDP0000163984, MDP0000545036, MDP0000317257, MDP0000864546, MDP0000301348, MDP0000871383, MDP0000190356, MDP0000158157, MDP0000350777, MDP0000917582, MDP0000189317, MDP0000576410, MDP0000204347, MDP0000288858, MDP0000773891, MDP0000321326, MDP0000426862, MDP0000910032, MDP0000563240, MDP0000917709, MDP0000234528, MDP0000358034,
MDP0000257194, MDP0000241747, MDP0000238878, MDP0000263540, MDP0000223514, MDP0000656516, MDP0000226548, MDP0000809218, MDP0000148749, MDP0000682951, MDP0000527649, MDP0000143144, MDP0000338525, MDP0000187068, MDP0000123919, MDP0000609820, MDP0000657537, MDP0000946821, MDP0000297796, MDP0000322515, MDP0000857732, MDP0000156836, MDP0000192840, MDP0000343219, MDP0000156298,
MDP0000709980, MDP0000135947, MDP0000233843, MDP0000273026, MDP0000215424, MDP0000517601, MDP0000690963, MDP0000321945, MDP0000444229, MDP0000298409, MDP0000167744, MDP0000811129, MDP0000256473, MDP0000739531, MDP0000318564, MDP0000195260, MDP0000332494, MDP0000126148, MDP0000694890, MDP0000545839, MDP0000346386, MDP0000290266, MDP0000712270, MDP0000446928, MDP0000314006,
MDP0000614929, MDP0000359033, MDP0000186226, MDP0000270872, MDP0000327504, MDP0000250547, MDP0000260865, MDP0000290918, MDP0000815097, MDP0000156379, MDP0000357796, MDP0000359266, MDP0000932838, MDP0000290812, MDP0000259463, MDP0000285227, MDP0000263269, MDP0000171628, MDP0000264393, MDP0000217778, MDP0000160447, MDP0000144488, MDP0000251956, MDP0000367358, MDP0000787040,
MDP0000622590, MDP0000148869, MDP0000253287, MDP0000184556, MDP0000595027, MDP0000119452, MDP0000588065, MDP0000256423, MDP0000245608, MDP0000124168, MDP0000768787, MDP0000282127, MDP0000442522, MDP0000232447, MDP0000333403, MDP0000147160, MDP0000193679, MDP0000137855, MDP0000576905, MDP0000738505, MDP0000174740, MDP0000631221, MDP0000175226, MDP0000549129, MDP0000182063,
MDP0000306004, MDP0000188788, MDP0000173381, MDP0000181169, MDP0000206759, MDP0000253105, MDP0000706371, MDP0000433049, MDP0000760573, MDP0000180401, MDP0000215621, MDP0000256553, MDP0000213233, MDP0000200400, MDP0000314259, MDP0000368113, MDP0000523718, MDP0000412275, MDP0000138368, MDP0000412799, MDP0000684830
